Protein glycosylation in Pterulicium gracile

Class: Protein modification. Proteins placed by automatic annotation (unreviewed entries).

Member: UDP-N-acetylglucosamine--dolichyl-phosphate N-acetylglucosaminephosphotransferase (EC 2.7.8.15). Genes: BDV98DRAFT_567641 (A0A5C3QII3)
  a di-trans,poly-cis-dolichyl phosphate + UDP-N-acetyl-alpha-D-glucosamine = an N-acetyl-alpha-D-glucosaminyl-diphospho-di-trans,poly-cis-dolichol + UMP [RHEA:13289]
Member: dolichyl-phosphate beta-D-mannosyltransferase (EC 2.4.1.83). Genes: BDV98DRAFT_570640 (A0A5C3QHK1)
  a di-trans,poly-cis-dolichyl phosphate + GDP-alpha-D-mannose = a di-trans,poly-cis-dolichyl beta-D-mannosyl phosphate + GDP [RHEA:21184]
Member: dolichyl-diphosphooligosaccharide--protein glycotransferase (EC 2.4.99.18). Genes: BDV98DRAFT_506387 (A0A5C3QJZ7)
  a di-trans,poly-cis-dolichyl diphosphooligosaccharide + L-asparaginyl-[protein] = N(4)-(oligosaccharide-(1->4)-N-acetyl-beta-D-glucosaminyl-(1->4)-N-acetyl-beta-D-glucosaminyl)-L-asparaginyl-[protein] + a di-trans,poly-cis-dolichyl diphosphate + H(+) [RHEA:22980]
Member: GDP-Man:Man2GlcNAc2-PP-dolichol alpha-1,6-mannosyltransferase (EC 2.4.1.257); GDP-Man:Man1GlcNAc2-PP-dolichol alpha-1,3-mannosyltransferase (EC 2.4.1.132). Genes: BDV98DRAFT_89277 (A0A5C3QG81)
  an alpha-D-Man-(1->3)-beta-D-Man-(1->4)-beta-D-GlcNAc-(1->4)-alpha-D-GlcNAc-diphospho-di-trans,poly-cis-dolichol + GDP-alpha-D-mannose = an alpha-D-Man-(1->3)-[alpha-D-Man-(1->6)]-beta-D-Man-(1->4)-beta-D-GlcNAc-(1->4)-alpha-D-GlcNAc-diphospho-di-trans,poly-cis-dolichol + GDP + H(+) [RHEA:29519]
  a beta-D-Man-(1->4)-beta-D-GlcNAc-(1->4)-alpha-D-GlcNAc-diphospho-di-trans,poly-cis-dolichol + GDP-alpha-D-mannose = an alpha-D-Man-(1->3)-beta-D-Man-(1->4)-beta-D-GlcNAc-(1->4)-alpha-D-GlcNAc-diphospho-di-trans,poly-cis-dolichol + GDP + H(+) [RHEA:29515]
Member: GDP-Man:Man3GlcNAc2-PP-dolichol alpha-1,2-mannosyltransferase (EC 2.4.1.131). Genes: BDV98DRAFT_576216 (A0A5C3Q2S7)
  an alpha-D-Man-(1->3)-[alpha-D-Man-(1->6)]-beta-D-Man-(1->4)-beta-D-GlcNAc-(1->4)-alpha-D-GlcNAc-diphospho-di-trans,poly-cis-dolichol + 2 GDP-alpha-D-mannose = an alpha-D-Man-(1->2)-alpha-D-Man-(1->2)-alpha-D-Man-(1->3)-[alpha-D-Man-(1->6)]-beta-D-Man-(1->4)-beta-D-GlcNAc-(1->4)-alpha-D-GlcNAc-diphospho-di-trans,poly-cis-dolichol + 2 GDP + 2 H(+) [RHEA:29523]
Member: dolichyl-P-Man:Man5GlcNAc2-PP-dolichol alpha-1,3-mannosyltransferase (EC 2.4.1.258). Genes: BDV98DRAFT_599417 (A0A5C3R311)
  an alpha-D-Man-(1->2)-alpha-D-Man-(1->2)-alpha-D-Man-(1->3)-[alpha-D-Man-(1->6)]-beta-D-Man-(1->4)-beta-D-GlcNAc-(1->4)-alpha-D-GlcNAc-diphospho-di-trans,poly-cis-dolichol + a di-trans,poly-cis-dolichyl beta-D-mannosyl phosphate = an alpha-D-Man-(1->2)-alpha-D-Man-(1->2)-alpha-D-Man-(1->3)-[alpha-D-Man-(1->3)-alpha-D-Man-(1->6)]-beta-D-Man-(1->4)-beta-D-GlcNAc-(1->4)-alpha-D-GlcNAc-diphospho-di-trans,poly-cis-dolichol + a di-trans,poly-cis-dolichyl phosphate + H(+) [RHEA:29527]
Member: dolichyl-P-Man:Man7GlcNAc2-PP-dolichol alpha-1,6-mannosyltransferase (EC 2.4.1.260). Genes: BDV98DRAFT_526168 (A0A5C3QQX1)
  an alpha-D-Man-(1->2)-alpha-D-Man-(1->2)-alpha-D-Man-(1->3)-[alpha-D-Man-(1->2)-alpha-D-Man-(1->3)-alpha-D-Man-(1->6)]-beta-D-Man-(1->4)-beta-D-GlcNAc-(1->4)-alpha-D-GlcNAc-diphospho-di-trans,poly-cis-dolichol + a di-trans,poly-cis-dolichyl beta-D-mannosyl phosphate = an alpha-D-Man-(1->2)-alpha-D-Man-(1->2)-alpha-D-Man-(1->3)-[alpha-D-Man-(1->2)-alpha-D-Man-(1->3)-[alpha-D-Man-(1->6)]-alpha-D-Man-(1->6)]-beta-D-Man-(1->4)-beta-D-GlcNAc-(1->4)-alpha-D-GlcNAc-diphospho-di-trans,poly-cis-dolichol + a di-trans,poly-cis-dolichyl phosphate + H(+) [RHEA:29535]
Member: dolichyl-P-Glc:Glc1Man9GlcNAc2-PP-dolichol alpha-1,3-glucosyltransferase (EC 2.4.1.265). Genes: BDV98DRAFT_560644 (A0A5C3QWM1)
  an alpha-D-Glc-(1->3)-alpha-D-Man-(1->2)-alpha-D-Man-(1->2)-alpha-D-Man-(1->3)-[alpha-D-Man-(1->2)-alpha-D-Man-(1->3)-[alpha-D-Man-(1->2)-alpha-D-Man-(1->6)]-alpha-D-Man-(1->6)]-beta-D-Man-(1->4)-beta-D-GlcNAc-(1->4)-alpha-D-GlcNAc-diphospho-di-trans,poly-cis-dolichol + a di-trans,poly-cis-dolichyl beta-D-glucosyl phosphate = an alpha-D-Glc-(1->3)-alpha-D-Glc-(1->3)-alpha-D-Man-(1->2)-alpha-D-Man-(1->2)-alpha-D-Man-(1->3)-[alpha-D-Man-(1->2)-alpha-D-Man-(1->3)-[alpha-D-Man-(1->2)-alpha-D-Man-(1->6)]-alpha-D-Man-(1->6)]-beta-D-Man-(1->4)-beta-D-GlcNAc-(1->4)-alpha-D-GlcNAc-diphospho-di-trans,poly-cis-dolichol + a di-trans,poly-cis-dolichyl phosphate + H(+) [RHEA:31307]
Member: ditrans,polycis-polyprenyl diphosphate synthase [(2E,6E)-farnesyl diphosphate specific] (EC 2.5.1.87). Genes: BDV98DRAFT_549347 (A0A5C3QF82)
  n isopentenyl diphosphate + (2E,6E)-farnesyl diphosphate = a di-trans,poly-cis-polyprenyl diphosphate + n diphosphate [RHEA:53008]
Member: dolichyl-phosphate-mannose--protein mannosyltransferase (EC 2.4.1.109). Genes: BDV98DRAFT_561579 (A0A5C3QX83), BDV98DRAFT_499930 (A0A5C3QXV9), BDV98DRAFT_496852 (A0A5C3R296)
  a di-trans,poly-cis-dolichyl beta-D-mannosyl phosphate + L-threonyl-[protein] = 3-O-(alpha-D-mannosyl)-L-threonyl-[protein] + a di-trans,poly-cis-dolichyl phosphate + H(+) [RHEA:53396]
  a di-trans,poly-cis-dolichyl beta-D-mannosyl phosphate + L-seryl-[protein] = 3-O-(alpha-D-mannosyl)-L-seryl-[protein] + a di-trans,poly-cis-dolichyl phosphate + H(+) [RHEA:17377]
Other members. Genes: BDV98DRAFT_571930 (A0A5C3QEN0), BDV98DRAFT_569276 (A0A5C3QEU2), BDV98DRAFT_568398 (A0A5C3QKR6), BDV98DRAFT_505474 (A0A5C3QM02), BDV98DRAFT_591175 (A0A5C3QMU3), BDV98DRAFT_547702 (A0A5C3QP83), BDV98DRAFT_524979 (A0A5C3QRU1), BDV98DRAFT_525090 (A0A5C3QS15), BDV98DRAFT_602982 (A0A5C3QSS7), BDV98DRAFT_542381 (A0A5C3QZQ6)
